Butanoate metabolism in Enterovibrio coralii CAIM 912
Subsystem of EMBL GEMs Enterovibrio coralii CAIM 912, a genome-scale metabolic model of Enterovibrio coralii CAIM 912. It holds 3 reactions and 3 genes.
The model file names no subsystems; reactions are grouped by the subsystem or pathway that their identifiers have in BiGG, VMH, KEGG or MetaCyc, so a group may be only a fragment of its pathway.

- NAD+ + R Acetoin -> H+ + NADH + Diacetyl in the cytosol. Acetoin dehydrogenase (EC 1.1.1.303), encoded by WP_067419364.1.
- NADP+ + R Acetoin -> H+ + NADPH + Diacetyl in the cytosol. Acetoin dehydrogenase, encoded by WP_067419364.1.
- CO2 + H2O <-> H+ + Bicarbonate in the cytosol. HCO3 equilibration reaction (EC 4.2.1.1), encoded by WP_067419088.1 or WP_067419745.1 (can also be spontaneous).

Genes: WP_067419364.1, WP_067419088.1, WP_067419745.1